DTTP biosynthesis in Metapseudomonas lalkuanensis

Class: Pyrimidine metabolism. Proteins placed by automatic annotation (unreviewed entries).

Member: thymidylate synthase (EC 2.1.1.45). Genes: thyA (FXN65_01150, A0A5J6QGT0)
  dUMP + (6R)-5,10-methylene-5,6,7,8-tetrahydrofolate = 7,8-dihydrofolate + dTMP [RHEA:12104]
